Succinyl-CoA degradation in Leishmania mexicana MHOM/GT/2001/U1103

Class: Ketone metabolism. Proteins placed by automatic annotation (unreviewed entries).

Sub-pathway: acetoacetyl-CoA from succinyl-CoA
Step 1 of 1: 3-oxoacid CoA-transferase (EC 2.8.3.5). Genes: LMXM_29_1930 (E9B0W3), LMXM_29_1940 (E9B0W4), LMXM_32_2340 (E9B473)
  a 3-oxo acid + succinyl-CoA = a 3-oxoacyl-CoA + succinate [RHEA:24564]
